Fatty acids biosynthesis in Alkalibacter rhizosphaerae ES005

Genome GCF_017352215.1 (Clostridia); 11 of 15 orthologous groups present.

- AccA, Acetyl-CoA carboxylase alpha subunit (COG0825; EC 6.4.1.2): J0B03_RS08255 (WP_246798109.1, 272 aa)
- AccB, Biotin carboxyl carrier protein (COG0511): J0B03_RS08270 (WP_207299149.1, 45 aa), J0B03_RS08275 (WP_207299150.1, 102 aa)
- AccD, Acetyl-CoA carboxylase beta subunit (COG0777; EC 6.4.1.2): J0B03_RS08260 (WP_207299147.1, 282 aa)
- FabD, Malonyl CoA-acyl carrier protein transacylase (COG0331; EC 2.3.1.39): J0B03_RS08240 (WP_207299146.1, 320 aa)
- FabH, 3-oxoacyl-[acyl-carrier-protein] synthase III (COG0332; EC 2.3.1.41;EC 2.3.1.180): J0B03_RS08250 (WP_246798108.1, 326 aa)
- FabG, 3-oxoacyl-[acyl-carrier-protein] reductase (COG1028; EC 1.1.1.100): J0B03_RS03115 (WP_207300412.1, 252 aa), J0B03_RS03495 (WP_207300485.1, 247 aa), J0B03_RS05070 (WP_207300772.1, 236 aa), J0B03_RS05480 (WP_207300846.1, 288 aa), J0B03_RS07465 (WP_207299014.1, 272 aa), J0B03_RS07600 (WP_207299038.1, 277 aa), J0B03_RS07680 (WP_207299052.1, 329 aa), J0B03_RS08635 (WP_207299216.1, 261 aa), J0B03_RS09550 (WP_246798228.1, 259 aa), J0B03_RS10745 (WP_207299599.1, 260 aa)
- FabA, 3-hydroxymyristoyl/3-hydroxydecanoyl-[acyl carrier protein] dehydratase (COG0764; EC 4.2.1.59): J0B03_RS08225 (WP_207301024.1, 142 aa)
- FabB, 3-oxoacyl-[acyl-carrier-protein] synthase (COG0304; EC 2.3.1.41): J0B03_RS08230 (WP_207299145.1, 413 aa)
- PaaJ, Acetyl-CoA acetyltransferase (COG0183; EC 2.3.1.9): J0B03_RS09540 (WP_207299381.1, 393 aa)
- FadB, 3-hydroxyacyl-CoA dehydrogenase (COG1250; EC 1.1.1.35): J0B03_RS09545 (WP_207299382.1, 310 aa)
- AcpP, Acyl carrier protein (COG0236): J0B03_RS01150 (WP_207300070.1, 75 aa), J0B03_RS08245 (WP_309485097.1, 76 aa)
Not found in this genome: AccC (COG0439), FabI (COG0623), CaiD (COG1024), CaiA (COG1960)
